Pathway: Endocytosis - Thermothelomyces thermophilus
KEGG pathway mtm04144
Organism: Thermothelomyces thermophilus (Eukaryotes > Fungi > Ascomycetes > Sordariomycetes)
Genes are placed on KEGG's reference pathway by orthology. The organism may not use every step.
Class: Cellular Processes > Transport and catabolism

Endocytosis is a mechanism for cells to remove ligands, nutrients, and plasma membrane (PM) proteins, and lipids from the cell surface, bringing them into the cell interior. Transmembrane proteins entering through clathrin-dependent endocytosis (CDE) have sequences in their cytoplasmic domains that bind to the APs (adaptor-related protein complexes) and enable their rapid removal from the PM. In addition to APs and clathrin, there are numerous accessory proteins including dynamin. Depending on the various proteins that enter the endosome membrane, these cargoes are sorted to distinct destinations. Some cargoes, such as nutrient receptors, are recycled back to the PM. Ubiquitylated membrane proteins, such as activated growth-factor receptors, are sorted into intraluminal vesicles and eventually end up in the lysosome lumen via multivesicular endosomes (MVEs). There are distinct mechanisms of clathrin-independent endocytosis (CIE) depending upon the cargo and the cell type.

Interactions and regulation (reference wiring, genes placed by orthology):
- MYCTH_2304140 [VPS45] binds MYCTH_2305684 [RBSN].
- MYCTH_2308004 [CHMP5] binds MYCTH_2308304 [VPS4].
- MYCTH_2308304 [VPS4] binds MYCTH_2295432 [VTA1].
- MYCTH_2309816 [CHMP7] binds MYCTH_66289 [CHMP4A_B].
- MYCTH_66289 [CHMP4A_B] binds MYCTH_2305865 [PDCD6IP].
- MYCTH_2310998 [CHMP1] binds the complex of MYCTH_2308304 [VPS4] + MYCTH_2295432 [VTA1] and MYCTH_2304659 [CHMP2A].
- MYCTH_2093728 [HGS] binds MYCTH_2307037 [STAM].

Genes:
- MYCTH_2303019: hypothetical protein [K07941]
- MYCTH_2308809: hypothetical protein [K00889; EC 2.7.1.68]
- MYCTH_2307396: hypothetical protein [K01115; EC 3.1.4.4]
- MYCTH_2096092: hypothetical protein [K01115; EC 3.1.4.4]
- MYCTH_2299507: hypothetical protein [K01115; EC 3.1.4.4]
- MYCTH_2295647: hypothetical protein [K04646]
- MYCTH_2311548: hypothetical protein [K11824]
- MYCTH_2309758: hypothetical protein [K11825]
- MYCTH_80081: hypothetical protein [K11826]
- MYCTH_2054491: hypothetical protein [K11827]
- MYCTH_2300185: hypothetical protein [K12562]
- MYCTH_2306915: hypothetical protein [K12471]
- MYCTH_76367: hypothetical protein [K12471]
- MYCTH_2312943: hypothetical protein [K12472]
- MYCTH_2316205: hypothetical protein [K19366]
- MYCTH_2307409: hypothetical protein [K10591; EC 2.3.2.26]
- MYCTH_2299133: hypothetical protein [K23612]
- MYCTH_2298055: hypothetical protein [K23612]
- MYCTH_2303024: actin-like protein [K17260]
- MYCTH_2316610: hypothetical protein [K18584]
- MYCTH_113886: hypothetical protein [K05757]
- MYCTH_2297020: hypothetical protein [K05758]
- MYCTH_2127482: hypothetical protein [K05756]
- MYCTH_2310869: hypothetical protein [K05755]
- MYCTH_2311543: hypothetical protein [K05754]
- MYCTH_75824: hypothetical protein [K03283]
- MYCTH_112686: hypothetical protein [K03283]
- MYCTH_2063277: hypothetical protein [K10364]
- MYCTH_2088191: hypothetical protein [K10365]
- MYCTH_2311907: hypothetical protein [K18467]
- MYCTH_2296713: hypothetical protein [K18466]
- MYCTH_2310754: hypothetical protein [K18468]
- MYCTH_2084007: hypothetical protein [K17918]
- MYCTH_2308296: hypothetical protein [K11866; EC 3.4.19.12]
- MYCTH_2300844: hypothetical protein [K07897; EC 3.6.5.2]
- MYCTH_2093728: hypothetical protein [K12182]
- MYCTH_2307037: hypothetical protein [K04705]
- MYCTH_2307601: hypothetical protein [K12183]
- MYCTH_2294394: hypothetical protein [K12184]
- MYCTH_2109793: hypothetical protein [K12188]
- MYCTH_2310541: hypothetical protein [K12190]
- MYCTH_2063758: hypothetical protein [K12189]
- MYCTH_2311956: hypothetical protein [K12195]
- MYCTH_66289: hypothetical protein [K12194]
- MYCTH_2316579: hypothetical protein [K12193]
- MYCTH_2304659: hypothetical protein [K12191]
- MYCTH_2309816: hypothetical protein [K15053]
- MYCTH_2308304: hypothetical protein [K12196]
- MYCTH_2295432: hypothetical protein [K12199]
- MYCTH_2310998: hypothetical protein [K12197]
- MYCTH_2308004: hypothetical protein [K12198]
- MYCTH_2298637: hypothetical protein [K19476]
- MYCTH_2305865: hypothetical protein [K12200]
- MYCTH_2301968: hypothetical protein [K17917]
- MYCTH_2316706: hypothetical protein [K04513]
- MYCTH_56516: hypothetical protein [K04513]
- MYCTH_2293959: hypothetical protein [K07889]
- MYCTH_2303725: hypothetical protein [K07889]
- MYCTH_2305684: hypothetical protein [K12481]
- MYCTH_2304140: hypothetical protein [K12479]
- MYCTH_2293999: hypothetical protein [K17919]
- MYCTH_2314205: hypothetical protein [K07901]
- MYCTH_2140896: hypothetical protein [K07904]
- MYCTH_2298622: hypothetical protein [K10396; EC 5.6.1.3]
- MYCTH_2303801: hypothetical protein [K04393]
- MYCTH_2306407: hypothetical protein [K12486]
- MYCTH_2141524: hypothetical protein [K12488]
- MYCTH_2314125: hypothetical protein [K12492]
- MYCTH_2310099: hypothetical protein [K12493]
- MYCTH_2305515: hypothetical protein [K18442]
- MYCTH_2298717: hypothetical protein [K18443]
- MYCTH_2313362: hypothetical protein [K07937]
